AGORA2 Bacillus altitudinis 41KF2b: Vitamin B6 metabolism
Organism: Bacillus altitudinis 41KF2b
11 reactions and 12 genes.

- D-Erythrose 4-phosphate + H2O + NAD+ ⇌ 4-Phospho-D-erythronate + 2 H+ + NADH in the cytosol. Erythrose 4-phosphate dehydrogenase (EC 1.2.1.72), encoded by g.239788.CDS.1257. MetaNetX MNXR1822.
- Glyceraldehyde 3-phosphate + L-glutamine + D-ribulose 5-phosphate(2-) → L-glutamate + 3 H2O + H+ + phosphate + Pyridoxal 5-phosphate in the cytosol. Pyridoxine biosynthesis glutamine amidotransferase (EC 2.4.2.-), encoded by g.239788.CDS.3157 or g.239788.CDS.3302. MetaNetX MNXR79873.
- L-glutamate + 2-Oxo-3-hydroxy-4-phosphobutanoate ⇌ 2-Oxoglutarate + O-Phospho-4-hydroxy-L-threonine in the cytosol. O-Phospho-4-hydroxy-L-threonine:2-oxoglutarate aminotransferase (EC 2.6.1.52), encoded by g.239788.CDS.3208. MetaNetX MNXR32039.
- H2O + O-Phospho-4-hydroxy-L-threonine → 4-Hydroxy-L-threonine + phosphate in the cytosol. 4-Hydroxy-L-threonine synthase (EC 4.2.3.1), encoded by g.239788.CDS.347 or g.239788.CDS.1554. MetaNetX MNXR239.
- NAD+ + O-Phospho-4-hydroxy-L-threonine ⇌ 2-Amino-3-oxo-4-phosphonooxybutyrate + H+ + NADH in the cytosol. NAD-dependent threonine 4-phosphate dehydrogenase (EC 1.1.1.262), encoded by g.239788.CDS.1523 or g.239788.CDS.1523. MetaNetX MNXR85368.
- 2-Amino-3-oxo-4-phosphonooxybutyrate + H+ → 3-Amino-2-oxopropyl phosphate + CO2 in the cytosol. 4-hydroxythreonine-4-phosphate dehydrogenase (EC 1.1.1.262), encoded by g.239788.CDS.1523. MetaNetX MNXR85587.
- ATP + Pyridoxamine → ADP + H+ + Pyridoxamine 5-phosphate in the cytosol. Pyridoxamine Kinase (EC 2.7.1.35), encoded by g.239788.CDS.1756 or g.239788.CDS.3744. Rhea 25107; KEGG R02493; MetaNetX MNXR103357.
- H2O + O2 + Pyridoxamine 5-phosphate → Hydrogen peroxide + Ammonium + Pyridoxal 5-phosphate in the cytosol. Pyridoxamine 5-Phosphate Oxidase (EC 1.4.3.5), encoded by g.239788.CDS.1480 or g.239788.CDS.1679 or g.239788.CDS.1787. MetaNetX MNXR84084.
- ATP + Pyridoxal → ADP + H+ + Pyridoxal 5-phosphate in the cytosol. Pyridoxal Kinase (EC 2.7.1.35), encoded by g.239788.CDS.3744 or g.239788.CDS.1756. Rhea 10227; KEGG R00174; MetaNetX MNXR103361.
- ATP + Pyridoxine → ADP + H+ + Pyridoxine 5-phosphate in the cytosol. Pyridoxine Kinase (EC 2.7.1.35), encoded by g.239788.CDS.3744 or g.239788.CDS.1756. Rhea 25111; KEGG R01909; MetaNetX MNXR103362.
- O2 + Pyridoxine 5-phosphate → Hydrogen peroxide + Pyridoxal 5-phosphate in the cytosol. Pyridoxine 5-Phosphate Oxidase (EC 1.4.3.5), encoded by g.239788.CDS.1787 or g.239788.CDS.1679 or g.239788.CDS.1480. MetaNetX MNXR4138.

Genes: g.239788.CDS.347, g.239788.CDS.1554, g.239788.CDS.1523, g.239788.CDS.1257, g.239788.CDS.3208, g.239788.CDS.1787, g.239788.CDS.1679, g.239788.CDS.1480, g.239788.CDS.3157, g.239788.CDS.3302, g.239788.CDS.1756, g.239788.CDS.3744